D-alanine biosynthesis in Psychrobacter aquaticus CMS 56

Class: Amino-acid biosynthesis. Proteins placed by automatic annotation (unreviewed entries).

Sub-pathway: D-alanine from L-alanine
Step 1 of 1: alanine racemase (EC 5.1.1.1). Genes: M917_2652 (U4T6Y6)
  L-alanine = D-alanine [RHEA:20249]
